Pathway: Base excision repair - Myxococcus fulvus
KEGG pathway mfb03410
Organism: Myxococcus fulvus (Prokaryotes > Bacteria > Myxococcota > Myxococcus)
Genes are placed on KEGG's reference pathway by orthology. The organism may not use every step.
Class: Genetic Information Processing > Replication and repair

Genes:
  MFUL124B02_19795: endonuclease III [K10773; EC 3.2.2.-, 4.2.99.18]
  MFUL124B02_37145: DNA-(apurinic or apyrimidinic site) lyase [K10773; EC 3.2.2.-, 4.2.99.18]
  MFUL124B02_08030: endonuclease III [K10773; EC 3.2.2.-, 4.2.99.18]
  MFUL124B02_04170: uracil-DNA glycosylase [K03648; EC 3.2.2.27]
  MFUL124B02_12215: adenine glycosylase [K03575; EC 3.2.2.31]
  MFUL124B02_37440: 3-methyladenine DNA glycosylase [K03652; EC 3.2.2.21]
  MFUL124B02_29835: hypothetical protein [K10563; EC 3.2.2.23, 4.2.99.18]
  MFUL124B02_09545: hypothetical protein [K05522; EC 3.2.2.-, 4.2.99.18]
  MFUL124B02_09205: DNA-3-methyladenine glycosylase [K01247; EC 3.2.2.21]
  MFUL124B02_12555: AraC family transcriptional regulator [K13529; EC 3.2.2.21]
  MFUL124B02_15120: DNA glycosylase [K03649; EC 3.2.2.28]
  MFUL124B02_21010: hypothetical protein [K21929; EC 3.2.2.27]
  MFUL124B02_23280: uracil-DNA glycosylase [K21929; EC 3.2.2.27]
  MFUL124B02_12495: DNA polymerase [K21929; EC 3.2.2.27]
  MFUL124B02_21455: exodeoxyribonuclease III [K01142; EC 3.1.11.2]
  MFUL124B02_30970: exodeoxyribonuclease III [K01142; EC 3.1.11.2]
  MFUL124B02_09570: hypothetical protein [K01142; EC 3.1.11.2]
  MFUL124B02_19360: DNA polymerase I [K02335; EC 2.7.7.7]
  MFUL124B02_23335: hypothetical protein [K07462; EC 3.1.-.-]
  MFUL124B02_28270: single-stranded DNA exonuclease [K07462; EC 3.1.-.-]
  MFUL124B02_32850: NAD-dependent DNA ligase LigA [K01972; EC 6.5.1.2]
